Organism: Rattus norvegicus (translated from human by orthology)
Evidence: text mining, prediction, high-throughput screens or automatic expansion of pathway diagrams; not curated as such by hand

Text-mined or predicted regulation:
A6HQV2 induces transcription of [this gene product] [TFactS, DoRothEA confidence D; PMID 11719506]
Transcription factors without a cited paper, each regulates transcription of [this gene product]: A0A8I5ZMQ8, Ets1, Fos, Foxa1, Hnf4a, Tfap2c [PAZAR, DoRothEA confidence D]; E2f4 [ARACNe-GTEx, PAZAR, DoRothEA confidence D]

Target: Drg2
Identifier: A0A8I5ZWK0